RNA processing > RNA surveillance > mRNA deadenylation-dependent decay > mRNA deadenylation > CCR4-NOT complex > deadenylase component CAF1
Magnolia biondii, MapMan bin assignment (PLAZA 5.0)

Identifier: 16.4.2.1.2.2
Parent bin: RNA processing > RNA surveillance > mRNA deadenylation-dependent decay > mRNA deadenylation > CCR4-NOT complex

Genes assigned to this bin (2):
- MBI17_g46078_MAGBIO
- MBI01_g41005_MAGBIO
